# Mismatch repair - Streptomyces okerensis
KEGG pathway soke03430
Organism: Streptomyces okerensis (Prokaryotes > Bacteria > Actinomycetota > Streptomyces)
Derived from the reference map by orthology, which does not show that the pathway is active here.
Only part of this genome's gene assignments is listed here.
Class: Genetic Information Processing > Replication and repair

DNA mismatch repair (MMR) is a highly conserved biological pathway that plays a key role in maintaining genomic stability. MMR corrects DNA mismatches generated during DNA replication, thereby preventing mutations from becoming permanent in dividing cells. MMR also suppresses homologous recombination and was recently shown to play a role in DNA damage signaling. Defects in MMR are associated with genome-wide instability, predisposition to certain types of cancer including HNPCC, resistance to certain chemotherapeutic agents, and abnormalities in meiosis and sterility in mammalian systems. The Escherichia coli MMR pathway has been extensively studied and is well characterized. In E. coli, the mismatch-activated MutS-MutL-ATP complex licenses MutH to incise the nearest unmethylated GATC sequence. UvrD and an exonuclease generate a gap. This gap is filled by pol III and DNA ligase. The GATC sites are then methylated by Dam. Several human MMR proteins have been identified based on their homology to E. coli MMR proteins. These include human homologs of MutS and MutL. Although E. coli MutS and MutL proteins are homodimers, human MutS and MutL homologs are heterodimers. The role of hemimethylated dGATC sites as a signal for strand discrimination is not conserved from E. coli to human. Human MMR is presumed to be nick-directed in vivo, and is thought to discriminate daughter and template strands using a strand-specific nick.

Genes:
- ligA (ACE1N8_01835): DNA ligase (NAD+) [K01972; EC 6.5.1.2]
- ligA (ACE1N8_25255): DNA ligase (NAD+) [K01972; EC 6.5.1.2]
- dnaE (ACE1N8_08980): DNA polymerase III subunit alpha [K02337; EC 2.7.7.7]
- dnaN (ACE1N8_17525): DNA polymerase III subunit beta [K02338; EC 2.7.7.7]
- xseA (ACE1N8_22720): exodeoxyribonuclease VII large subunit [K03601; EC 3.1.11.6]
